Glycerophospholipid metabolism in Thermobifida cellulosilytica TB100

Class: Membrane lipid metabolism. Proteins placed by automatic annotation (unreviewed entries).

Member: glycerol-3-phosphate dehydrogenase [NAD(P)(+)] (EC 1.1.1.94); glycerol-3-phosphate dehydrogenase (NAD(+)) (EC 1.1.1.8). Genes: gpsA (AC529_08050, A0A147KIP8)
  sn-glycerol 3-phosphate + NAD(+) = dihydroxyacetone phosphate + NADH + H(+) [RHEA:11092]
  sn-glycerol 3-phosphate + NADP(+) = dihydroxyacetone phosphate + NADPH + H(+) [RHEA:11096]
